Organism: Rattus norvegicus (translated from human by orthology)

Regulation collected from pathway and interaction resources:
- A0A0G2JSI8 regulates transcription of [this gene product] [HTRIdb; PMID 20610535]
- Binding partners, no direction known: A6I5C4 [DOMINO, SPIKE; PMID 17474147]; Ap1b1 [HINT, HPRD, HuRI, Lit-BM-17; PMID 11106728]; Atf7ip [HPRD, SPIKE; PMID 15231748]; Grb2 [DOMINO, SPIKE; PMID 17474147]; Nck1 [DOMINO, SPIKE; PMID 17474147]

Target: Kif13a
Identifier: D3ZM20